L-methionine biosynthesis via de novo pathway in Cutaneotrichosporon oleaginosum

Class: Amino-acid biosynthesis. Proteins placed by automatic annotation (unreviewed entries).

Sub-pathway: L-homoserine from L-aspartate
Step 3 of 3: homoserine dehydrogenase (EC 1.1.1.3). Genes: CC85DRAFT_264788 (A0A0J1AWX6)
  L-homoserine + NADP(+) = L-aspartate 4-semialdehyde + NADPH + H(+) [RHEA:15761]

Not placed at a step:
Other members. Genes: CC85DRAFT_305405 (A0A0J1AUV4)
